Agmatine biosynthesis in Marinobacter guineae

Class: Amine and polyamine biosynthesis. Proteins placed by automatic annotation (unreviewed entries).

Sub-pathway: agmatine from L-arginine
Step 1 of 1: arginine decarboxylase (EC 4.1.1.19). Genes: speA (CLH62_08455, A0A2G1VG26)
  L-arginine + H(+) = agmatine + CO2 [RHEA:17641]
